UDP-alpha-D-xylose biosynthesis in Blastocystis hominis

Class: Nucleotide-sugar biosynthesis. Proteins placed by automatic annotation (unreviewed entries).

Sub-pathway: UDP-alpha-D-xylose from UDP-alpha-D-glucuronate
Step 1 of 1: UDP-glucuronate decarboxylase (EC 4.1.1.35). Genes: GSBLH_T00004820001 (D8MAV0)
  UDP-alpha-D-glucuronate + H(+) = UDP-alpha-D-xylose + CO2 [RHEA:23916]
